EMBL GEMs Maledivibacter halophilus M1: Central Metabolism
Organism: Maledivibacter halophilus M1
7 reactions and 14 genes.
The model file names no subsystems; reactions are grouped by the subsystem or pathway that their identifiers have in BiGG, VMH, KEGG or MetaCyc, so a group may be only a fragment of its pathway.

1. Isobutyryl-CoA mutase (IBTMr), EC 5.4.99.13
   Butanoyl-CoA <=> Isobutyryl-CoA  (cytosol)
   Genes: WP_079495840.1 and WP_079495841.1

2. Inositol 2-dehydrogenase (INS2D), EC 1.1.1.18
   Myo-Inositol + NAD+ => H+ + NADH + 2-Inosose  (cytosol)
   Genes: WP_079492236.1

3. 2-ketoglutarate ferredoxin oxidoreductase (OOR2r)
   2-Oxoglutarate + CoA + Ferredoxin (oxidized form 4:2) => CO2 + H+ + Succinyl-CoA + Ferredoxin (reduced form 4:2)  (cytosol)
   Genes: WP_079492194.1 and WP_079492195.1 and WP_079492196.1 and WP_079492198.1

4. 3-oxoacid CoA-transferase (Succinyl-CoA: acetoacetate) (OCOAT1), EC 2.8.3.5
   Acetoacetate + Succinyl-CoA => Acetoacetyl-CoA + Succinate  (cytosol)
   Genes: WP_079489410.1 or WP_079490734.1 or WP_079493639.1 or (WP_079489410.1 and WP_079494843.1) or (WP_079494841.1 and WP_079494843.1)

5. 3-oxoacid CoA-transferase (Succinyl-CoA: 4-hydroxybutanoate) (OCOAT3r)
   Gamma-hydroxybutyrate + Succinyl-CoA <=> Succinate + 4-Hydroxybutanoyl-CoA  (cytosol)
   Genes: WP_079493639.1

6. Pyruvate,phosphate dikinase. (PPDK), EC 2.7.9.1
   ATP + Phosphate + Pyruvate => AMP + H+ + Phosphoenolpyruvate + Diphosphate  (cytosol)
   Genes: WP_079493112.1

7. Vinylacetyl-CoA Delta-isomerase (VACOAI), EC 5.3.3.3
   Vinylacetyl-CoA <=> Crotonoyl-CoA  (cytosol)
   Genes: WP_079488586.1

Genes: WP_079495840.1, WP_079495841.1, WP_079492236.1, WP_079489410.1, WP_079490734.1, WP_079493639.1, WP_079494843.1, WP_079494841.1, WP_079492194.1, WP_079492195.1, WP_079492196.1, WP_079492198.1, WP_079493112.1, WP_079488586.1